Protein biosynthesis > ribosome biogenesis > small ribosomal subunit (SSU) > SSU proteome > component RPS3
Fragaria vesca, MapMan bin assignment (PLAZA 5.0)

Identifier: 17.1.3.1.3
Parent bin: Protein biosynthesis > ribosome biogenesis > small ribosomal subunit (SSU) > SSU proteome

Genes assigned to this bin (3):
- FvH4_1g08300
- FvH4_2g31150
- FvH4_7g29220
